EMBL GEMs Planococcus antarcticus DSM 14505: Reactions with no subsystem
Organism: Planococcus antarcticus DSM 14505
17 reactions and 16 genes.

1. Alcohol dehydrogenase (propanol), EC 1.1.1.202
   NAD+ + 1-Propanol <-> H+ + NADH + Propanal  (cytosol)
   Genes: WP_065537385.1

2. 3 hydroxyacyl CoA dehydratase  3 hydroxydodecanoyl CoA
   (S)-3-Hydroxydodecanoyl-CoA <-> H2O + Trans Dodec 2 enoyl CoA  (cytosol)
   Genes: WP_006828437.1 or WP_006830981.1

3. NAD(P)H-flavin oxidoreductase, EC 1.5.1.39
   Reduced FMN + NADP+ -> FMN + H+ + NADPH  (cytosol)
   Genes: WP_040852069.1

4. Glutathione peroxidase
   Oxidized glutathione + 2 H2O <-> 2 Reduced glutathione + Hydrogen peroxide  (extracellular space)
   Genes: WP_006828425.1

5. 3 hydroxyacyl CoA dehydrogenase  acetoacetyl CoA
   Acetoacetyl-CoA + H+ + NADH <-> NAD+ + S 3 Hydroxybutyryl CoA  (cytosol)
   Genes: WP_006829264.1 or WP_065537110.1

6. 3 hydroxyacyl CoA dehydratase  3 hydroxybutanoyl CoA
   S 3 Hydroxybutyryl CoA <-> Crotonoyl-CoA + H2O  (cytosol)
   Genes: WP_006828437.1 or WP_006830981.1

7. Hydroxymethylglutaryl CoA synthase (ir), EC 2.3.3.10
   Acetoacetyl-CoA + Acetyl-CoA + H2O -> CoA + H+ + Hydroxymethylglutaryl CoA  (cytosol)

8. IMP cyclohydrolase, EC 3.5.4.10
   5-Formamido-1-(5-phospho-D-ribosyl)imidazole-4-carboxamide -> H2O + IMP  (cytosol)
   Genes: WP_006830144.1

9. Nicotinate phosphoribosyltransferase
   Nicotinate D-ribonucleotide + Diphosphate <-> H+ + Nicotinate + 5-Phospho-alpha-D-ribose 1-diphosphate  (cytosol)
   Genes: WP_065537163.1

10. Phosphoglycerate kinase
   3-Phospho-D-glyceroyl phosphate + ADP <-> 3-Phospho-D-glycerate + ATP  (cytosol)
   Genes: WP_065537120.1

11. Phosphoglycerate mutase, EC 5.4.2.12
   3-Phospho-D-glycerate <-> D-Glycerate 2-phosphate  (cytosol)
   Genes: WP_006829584.1 or WP_065537118.1

12. SCYSSL
   2 Reduced glutathione + S-Sulfo-L-cysteine <-> L-Cysteine + Oxidized glutathione + H+ + Sulfite  (cytosol)

13. O succinylhomoserine lyase  L cysteine
   L-Cysteine + O-Succinyl-L-homoserine -> H+ + Succinate + L Cystathionine  (cytosol)
   Genes: WP_006829445.1

14. Cystathionine g lyase
   H2O + L Cystathionine -> 2-Oxobutanoate + L-Cysteine + Ammonium  (cytosol)
   Genes: WP_006829188.1

15. Biomass reaction
   0.000215957 10-Formyltetrahydrofolate + 0.497466 L-Alanine + 0.000215957 S-Adenosyl-L-methionine + 0.286451 L-Arginine + 0.233442 L-Asparagine + 0.233442 L-Aspartate + 52.4155 ATP + 0.00504062 Calcium + 0.00504062 Chloride + 0.000557809 CoA + 9.68419e-05 Co2+ + 0.129292 CTP + 0.000686609 Cu2+ + 0.0886878 L-Cysteine + 0.0253397 DATP + 0.0261638 DCTP + 0.0261638 DGTP + 0.0253397 DTTP + 0.000215957 FAD + 0.00650293 Fe2+ + 0.00756142 Fe3+ + 0.254849 L-Glutamine + 0.254849 L-Glutamate + 0.59329 Glycine + 0.208303 GTP + 47.0666 H2O + 0.0917461 L-Histidine + 0.281354 L-Isoleucine + 0.189029 Potassium + 0.436303 L-Leucine + 0.332324 L-Lysine + 0.148832 L-Methionine + 0.00840103 Magnesium + 0.000215957 5,10-Methylenetetrahydrofolate + 0.000669178 Mn2+ + 9.68419e-05 Menaquinol 8 + 0.00177318 NAD+ + 0.000432883 NADP+ + 0.179414 L-Phenylalanine + 0.214074 L-Proline + 0.000215957 Pyridoxal 5'-phosphate + 0.000215957 Riboflavin + 0.208977 L-Serine + 0.004201 Sulfate + 0.000215957 5,6,7,8-Tetrahydrofolate + 0.000215957 Thiamine diphosphate + 0.245675 L-Threonine + 0.0550478 L-Tryptophan + 0.133541 L-Tyrosine + 0.0968419 Undecaprenyl-diphospho-N-acetylmuramoyl-(N-acetylglucosamine)-L-ala-D-glu-meso-2,6-diaminopimeloyl-D-ala-D-ala + 0.139553 UTP + 0.409798 L-Valine + 0.000330231 Zinc -> 52.2462 ADP + 52.2462 H+ + 52.242 Phosphate + 0.749462 Diphosphate  (cytosol)

16. Cystathionine b lyase
   H2O + L Cystathionine -> L-Homocysteine + Ammonium + Pyruvate  (cytosol)
   Genes: WP_006829444.1

17. Cystathionine b synthase
   L-Homocysteine + L-Serine -> H2O + L Cystathionine  (cytosol)
   Genes: WP_006829187.1